A KEGG organism pathway
Organism: Viridibacillus arvi (Prokaryotes > Bacteria > Bacilli > Viridibacillus)
Derived from the reference map by orthology, which does not show that the pathway is active here.

## Reaction sequence 1 (genes listed for only part of it)
(1) Palmitoyl-CoA => trans-Hexadec-2-enoyl-CoA. Palmitoyl-CoA + FAD <=> trans-Hexadec-2-enoyl-CoA + FADH2 (R01279, EC 1.3.8.7, 1.3.8.8). Catalysed by acyl-CoA dehydrogenase: JNUCC6_01415, JNUCC6_09230, JNUCC6_10010; long-chain-acyl-CoA dehydrogenase: JNUCC6_10050.
(2) trans-Hexadec-2-enoyl-CoA <=> (S)-3-Hydroxyhexadecanoyl-CoA. (S)-3-Hydroxyhexadecanoyl-CoA <=> trans-Hexadec-2-enoyl-CoA + H2O (R04738, EC 4.2.1.17). Catalysed by enoyl-CoA hydratase: JNUCC6_09420.
(3) (S)-3-Hydroxyhexadecanoyl-CoA <=> 3-Oxopalmitoyl-CoA. (S)-3-Hydroxyhexadecanoyl-CoA + NAD+ <=> 3-Oxopalmitoyl-CoA + NADH + H+ (R04737, EC 1.1.1.35). Catalysed by 3-hydroxyacyl-CoA dehydrogenase: JNUCC6_10780.
(4) 3-Oxopalmitoyl-CoA <=> Tetradecanoyl-CoA + Acetyl-CoA. Tetradecanoyl-CoA + Acetyl-CoA <=> CoA + 3-Oxopalmitoyl-CoA (R03991, EC 2.3.1.16). Catalysed by acetyl-CoA acyltransferase: JNUCC6_10015, JNUCC6_10775.
(5) Tetradecanoyl-CoA => trans-Tetradec-2-enoyl-CoA. Tetradecanoyl-CoA + FAD <=> trans-Tetradec-2-enoyl-CoA + FADH2 (R03990, EC 1.3.8.7, 1.3.8.8). Catalysed by acyl-CoA dehydrogenase: JNUCC6_01415, JNUCC6_09230, JNUCC6_10010; long-chain-acyl-CoA dehydrogenase: JNUCC6_10050.
(6) trans-Tetradec-2-enoyl-CoA <=> (S)-3-Hydroxytetradecanoyl-CoA. (S)-3-Hydroxytetradecanoyl-CoA <=> trans-Tetradec-2-enoyl-CoA + H2O (R04740, EC 4.2.1.17). Catalysed by enoyl-CoA hydratase: JNUCC6_09420.
(7) (S)-3-Hydroxytetradecanoyl-CoA <=> 3-Oxotetradecanoyl-CoA. (S)-3-Hydroxytetradecanoyl-CoA + NAD+ <=> 3-Oxotetradecanoyl-CoA + NADH (R04739, EC 1.1.1.35). Catalysed by 3-hydroxyacyl-CoA dehydrogenase: JNUCC6_10780.
(8) 3-Oxotetradecanoyl-CoA <=> Lauroyl-CoA + Acetyl-CoA. Lauroyl-CoA + Acetyl-CoA <=> CoA + 3-Oxotetradecanoyl-CoA (R03858, EC 2.3.1.16). Catalysed by acetyl-CoA acyltransferase: JNUCC6_10015, JNUCC6_10775.
(9) Lauroyl-CoA => 2-trans-Dodecenoyl-CoA. Lauroyl-CoA + FAD <=> 2-trans-Dodecenoyl-CoA + FADH2 (R03857, EC 1.3.8.7, 1.3.8.8). Catalysed by acyl-CoA dehydrogenase: JNUCC6_01415, JNUCC6_09230, JNUCC6_10010; long-chain-acyl-CoA dehydrogenase: JNUCC6_10050.
(10) 2-trans-Dodecenoyl-CoA <=> (S)-3-Hydroxydodecanoyl-CoA. (S)-3-Hydroxydodecanoyl-CoA <=> 2-trans-Dodecenoyl-CoA + H2O (R04170, EC 4.2.1.17). Catalysed by enoyl-CoA hydratase: JNUCC6_09420.
(11) (S)-3-Hydroxydodecanoyl-CoA <=> 3-Oxododecanoyl-CoA. (S)-3-Hydroxydodecanoyl-CoA + NAD+ <=> 3-Oxododecanoyl-CoA + NADH + H+ (R04741, EC 1.1.1.35). Catalysed by 3-hydroxyacyl-CoA dehydrogenase: JNUCC6_10780.
(12) 3-Oxododecanoyl-CoA <=> Decanoyl-CoA + Acetyl-CoA. Decanoyl-CoA + Acetyl-CoA <=> CoA + 3-Oxododecanoyl-CoA (R04742, EC 2.3.1.16). Catalysed by acetyl-CoA acyltransferase: JNUCC6_10015, JNUCC6_10775.
(13) Decanoyl-CoA => trans-Dec-2-enoyl-CoA. Decanoyl-CoA + FAD <=> trans-Dec-2-enoyl-CoA + FADH2 (R04754, EC 1.3.8.7, 1.3.8.8). Catalysed by acyl-CoA dehydrogenase: JNUCC6_01415, JNUCC6_09230, JNUCC6_10010; long-chain-acyl-CoA dehydrogenase: JNUCC6_10050.
(14) trans-Dec-2-enoyl-CoA <=> (S)-Hydroxydecanoyl-CoA. (S)-Hydroxydecanoyl-CoA <=> trans-Dec-2-enoyl-CoA + H2O (R04744, EC 4.2.1.17). Catalysed by enoyl-CoA hydratase: JNUCC6_09420.
(15) (S)-Hydroxydecanoyl-CoA <=> 3-Oxodecanoyl-CoA. (S)-Hydroxydecanoyl-CoA + NAD+ <=> 3-Oxodecanoyl-CoA + NADH + H+ (R04743, EC 1.1.1.35). Catalysed by 3-hydroxyacyl-CoA dehydrogenase: JNUCC6_10780.
(16) 3-Oxodecanoyl-CoA <=> Octanoyl-CoA + Acetyl-CoA. Octanoyl-CoA + Acetyl-CoA <=> CoA + 3-Oxodecanoyl-CoA (R03778, EC 2.3.1.16). Catalysed by acetyl-CoA acyltransferase: JNUCC6_10015, JNUCC6_10775.
(17) Octanoyl-CoA => trans-Oct-2-enoyl-CoA. Octanoyl-CoA + FAD <=> trans-Oct-2-enoyl-CoA + FADH2 (R03777, EC 1.3.8.7, 1.3.8.8). Catalysed by acyl-CoA dehydrogenase: JNUCC6_01415, JNUCC6_09230, JNUCC6_10010; long-chain-acyl-CoA dehydrogenase: JNUCC6_10050.
(18) trans-Oct-2-enoyl-CoA <=> (S)-3-Hydroxyoctanoyl-CoA. (S)-3-Hydroxyoctanoyl-CoA <=> trans-Oct-2-enoyl-CoA + H2O (R04746, EC 4.2.1.17). Catalysed by enoyl-CoA hydratase: JNUCC6_09420.
(19) (S)-3-Hydroxyoctanoyl-CoA <=> 3-Oxooctanoyl-CoA. (S)-3-Hydroxyoctanoyl-CoA + NAD+ <=> 3-Oxooctanoyl-CoA + NADH + H+ (R04745, EC 1.1.1.35). Catalysed by 3-hydroxyacyl-CoA dehydrogenase: JNUCC6_10780.
(20) 3-Oxooctanoyl-CoA <=> Hexanoyl-CoA + Acetyl-CoA. Hexanoyl-CoA + Acetyl-CoA <=> CoA + 3-Oxooctanoyl-CoA (R04747, EC 2.3.1.16). Catalysed by acetyl-CoA acyltransferase: JNUCC6_10015, JNUCC6_10775.
(21) Hexanoyl-CoA => trans-Hex-2-enoyl-CoA. Hexanoyl-CoA + FAD <=> trans-Hex-2-enoyl-CoA + FADH2 (R04751, EC 1.3.8.1, 1.3.8.7, 1.3.8.8). Catalysed by butyryl-CoA dehydrogenase: JNUCC6_17465; acyl-CoA dehydrogenase: JNUCC6_01415, JNUCC6_09230, JNUCC6_10010; long-chain-acyl-CoA dehydrogenase: JNUCC6_10050.
(22) trans-Hex-2-enoyl-CoA <=> (S)-Hydroxyhexanoyl-CoA. Reaction R04749. No gene is listed for this step.
(23) (S)-Hydroxyhexanoyl-CoA <=> 3-Oxohexanoyl-CoA. (S)-Hydroxyhexanoyl-CoA + NAD+ <=> 3-Oxohexanoyl-CoA + NADH + H+ (R04748, EC 1.1.1.35). Catalysed by 3-hydroxyacyl-CoA dehydrogenase: JNUCC6_10780.
(24) 3-Oxohexanoyl-CoA <=> Butanoyl-CoA + Acetyl-CoA. Acetyl-CoA + Butanoyl-CoA <=> CoA + 3-Oxohexanoyl-CoA (R01177, EC 2.3.1.16, 2.3.1.9). Catalysed by acetyl-CoA C-acetyltransferase: JNUCC6_04425, JNUCC6_17450, JNUCC6_20755; acetyl-CoA acyltransferase: JNUCC6_10015, JNUCC6_10775.
(25) Butanoyl-CoA => Crotonoyl-CoA. Butanoyl-CoA + FAD <=> FADH2 + Crotonoyl-CoA (R01175, EC 1.3.8.1, 1.3.8.7). Catalysed by butyryl-CoA dehydrogenase: JNUCC6_17465; acyl-CoA dehydrogenase: JNUCC6_01415, JNUCC6_09230, JNUCC6_10010.
(26) Crotonoyl-CoA <=> (S)-3-Hydroxybutanoyl-CoA. (S)-3-Hydroxybutanoyl-CoA <=> Crotonoyl-CoA + H2O (R03026, EC 4.2.1.17). Catalysed by enoyl-CoA hydratase: JNUCC6_09420.
(27) (S)-3-Hydroxybutanoyl-CoA <=> Acetoacetyl-CoA. (S)-3-Hydroxybutanoyl-CoA + NAD+ <=> Acetoacetyl-CoA + NADH + H+ (R01975, EC 1.1.1.35). Catalysed by 3-hydroxyacyl-CoA dehydrogenase: JNUCC6_10780.
(28) Acetoacetyl-CoA <=> Acetyl-CoA. 2 Acetyl-CoA <=> CoA + Acetoacetyl-CoA (R00238, EC 2.3.1.16, 2.3.1.9). Catalysed by acetyl-CoA C-acetyltransferase: JNUCC6_04425, JNUCC6_17450, JNUCC6_20755; acetyl-CoA acyltransferase: JNUCC6_10015, JNUCC6_10775.

## Further reactions
  Hexadecanoic acid <=> Palmitoyl-CoA. ATP + Hexadecanoic acid + CoA <=> AMP + Palmitoyl-CoA + Diphosphate (R01280, EC 6.2.1.3). Catalysed by long-chain-fatty-acid---CoA ligase: JNUCC6_09225, JNUCC6_09430, JNUCC6_10025, JNUCC6_11175.
  Primary alcohol <=> Aldehyde. Primary alcohol + NAD+ <=> Aldehyde + NADH + H+ (R00623, EC 1.1.1.1). Catalysed by alcohol dehydrogenase: JNUCC6_09605.
  Aldehyde <=> Fatty acid. Aldehyde + NAD+ + H2O <=> Fatty acid + NADH + H+ (R00631, EC 1.2.1.3). Catalysed by aldehyde dehydrogenase (NAD+): JNUCC6_00820, JNUCC6_01965, JNUCC6_12420, JNUCC6_20805, JNUCC6_18895.

The pathway described above: Fatty acid degradation - Viridibacillus arvi
KEGG pathway vij00071
Class: Metabolism > Lipid metabolism

## Modules complete in this genome
  beta-Oxidation, acyl-CoA synthesis (M00086)
  beta-Oxidation (M00087)
